Threonine and Lysine Metabolism in Nitrosomonas europaea ATCC 19718
Subsystem of EMBL GEMs Nitrosomonas europaea ATCC 19718, a genome-scale metabolic model of Nitrosomonas europaea ATCC 19718. It holds 12 reactions and 13 genes.
The model file names no subsystems; reactions are grouped by the subsystem or pathway that their identifiers have in BiGG, VMH, KEGG or MetaCyc, so a group may be only a fragment of its pathway.

1. Aspartate-semialdehyde dehydrogenase, EC 1.2.1.11
   L-Aspartate 4-semialdehyde + NADP+ + Phosphate <=> 4-Phospho-L-aspartate + H+ + NADPH  (cytosol)
   Genes: asd [WP_011111310_1]

2. Aspartate kinase, EC 2.7.2.4
   L-Aspartate + ATP <=> 4-Phospho-L-aspartate + ADP  (cytosol)
   Genes: ACW2AQ_RS10970 [WP_011112632_1]

3. L-allo-threonine dehydrogenase, EC 1.1.1.381
   L-Allo-threonine + NADP+ <=> L-2-Amino-3-oxobutanoate + H+ + NADPH  (cytosol)
   Genes: ACW2AQ_RS06840 [WP_011111911_1]

4. Dihydrodipicolinate synthase
   L-Aspartate 4-semialdehyde + Pyruvate => 2,3-Dihydrodipicolinate + H+ + 2 H2O  (cytosol)
   Genes: dapA [WP_011112876_1]

5. Dihydrodipicolinate reductase (NADPH), EC 1.3.1.26
   2,3-Dihydrodipicolinate + H+ + NADPH => NADP+ + 2,3,4,5-Tetrahydrodipicolinate  (cytosol)
   Genes: dapB [WP_011111240_1]

6. Tetrahydrodipicolinate succinylase, EC 2.3.1.117
   H2O + Succinyl-CoA + 2,3,4,5-Tetrahydrodipicolinate => CoA + N-Succinyl-2-L-amino-6-oxoheptanedioate  (cytosol)
   Genes: dapD [WP_011112925_1]

7. Succinyldiaminopimelate transaminase, EC 2.6.1.17
   2-Oxoglutarate + N-Succinyl-LL-2,6-diaminoheptanedioate <=> L-Glutamate + N-Succinyl-2-L-amino-6-oxoheptanedioate  (cytosol)
   Genes: dapC [WP_011112926_1]

8. Homoserine kinase, EC 2.7.1.39
   ATP + L-Homoserine => ADP + H+ + O-Phospho-L-homoserine  (cytosol)
   Genes: ACW2AQ_RS07545 [WP_011112039_1]

9. Threonine synthase, EC 4.2.3.1
   H2O + O-Phospho-L-homoserine => Phosphate + L-Threonine  (cytosol)
   Genes: thrC [WP_011112843_1]

10. Succinyl-diaminopimelate desuccinylase, EC 3.5.1.18
   H2O + N-Succinyl-LL-2,6-diaminoheptanedioate => LL-2,6-Diaminoheptanedioate + Succinate  (cytosol)
   Genes: dapE [WP_011110760_1]

11. Diaminopimelate epimerase, EC 5.1.1.7
   LL-2,6-Diaminoheptanedioate <=> Meso-2,6-Diaminoheptanedioate  (cytosol)
   Genes: dapF [WP_011112176_1]

12. Diaminopimelate decarboxylase, EC 4.1.1.20
   Meso-2,6-Diaminoheptanedioate + H+ => CO2 + L-Lysine  (cytosol)
   Genes: ACW2AQ_RS05740 [WP_011111719_1] or lysA [WP_011112489_1]

Genes: asd, ACW2AQ_RS10970, ACW2AQ_RS06840, ACW2AQ_RS05740, lysA, dapF, dapB, dapA, ACW2AQ_RS07545, dapE, dapC, dapD, thrC